A KEGG organism pathway
Organism: Nocardioides dongxiaopingii (Prokaryotes > Bacteria > Actinomycetota > Nocardioides)
Genes are placed on KEGG's reference pathway by orthology. The organism may not use every step.

Reaction sequence 1
1) L-Aspartate => 4-Phospho-L-aspartate. ATP + L-Aspartate <=> ADP + 4-Phospho-L-aspartate (R00480, EC 2.7.2.4). Catalysed by aspartate kinase: FE634_01810.
2) 4-Phospho-L-aspartate => L-Aspartate 4-semialdehyde. L-Aspartate 4-semialdehyde + Orthophosphate + NADP+ <=> 4-Phospho-L-aspartate + NADPH + H+ (R02291, EC 1.2.1.11). Catalysed by aspartate-semialdehyde dehydrogenase: FE634_01815.
3) L-Aspartate 4-semialdehyde => (2S,4S)-4-Hydroxy-2,3,4,5-tetrahydrodipicolinate. L-Aspartate 4-semialdehyde + Pyruvate <=> (2S,4S)-4-Hydroxy-2,3,4,5-tetrahydrodipicolinate + H2O (R10147, EC 4.3.3.7). Catalysed by 4-hydroxy-tetrahydrodipicolinate synthase: dapA (FE634_12935).
4) (2S,4S)-4-Hydroxy-2,3,4,5-tetrahydrodipicolinate => 2,3,4,5-Tetrahydrodipicolinate. 2,3,4,5-Tetrahydrodipicolinate + NAD+ + H2O <=> (2S,4S)-4-Hydroxy-2,3,4,5-tetrahydrodipicolinate + NADH + H+ (R04198, EC 1.17.1.8). Catalysed by 4-hydroxy-tetrahydrodipicolinate reductase: FE634_14115. Alternatively: 2,3,4,5-Tetrahydrodipicolinate + NADP+ + H2O <=> (2S,4S)-4-Hydroxy-2,3,4,5-tetrahydrodipicolinate + NADPH + H+ (R04199, EC 1.17.1.8). Catalysed by 4-hydroxy-tetrahydrodipicolinate reductase: FE634_14115.
5) 2,3,4,5-Tetrahydrodipicolinate => N-Succinyl-2-L-amino-6-oxoheptanedioate. Succinyl-CoA + 2,3,4,5-Tetrahydrodipicolinate + H2O <=> CoA + N-Succinyl-2-L-amino-6-oxoheptanedioate (R04365, EC 2.3.1.117). Catalysed by 2,3,4,5-tetrahydropyridine-2,6-dicarboxylate N-succinyltransferase: dapD (FE634_04345).
6) N-Succinyl-2-L-amino-6-oxoheptanedioate <=> N-Succinyl-LL-2,6-diaminoheptanedioate. N-Succinyl-LL-2,6-diaminoheptanedioate + 2-Oxoglutarate <=> N-Succinyl-2-L-amino-6-oxoheptanedioate + L-Glutamate (R04475, EC 2.6.1.17). Catalysed by acetylornithine/N-succinyldiaminopimelate aminotransferase: FE634_11745; N-succinyldiaminopimelate aminotransferase: FE634_19325.
7) N-Succinyl-LL-2,6-diaminoheptanedioate => LL-2,6-Diaminoheptanedioate. N-Succinyl-LL-2,6-diaminoheptanedioate + H2O <=> Succinate + LL-2,6-Diaminoheptanedioate (R02734, EC 3.5.1.18). Catalysed by succinyl-diaminopimelate desuccinylase: FE634_04385.
8) LL-2,6-Diaminoheptanedioate <=> meso-2,6-Diaminoheptanedioate (R02735, EC 5.1.1.7). Catalysed by diaminopimelate epimerase: FE634_15965.
9) meso-2,6-Diaminoheptanedioate => L-Lysine. meso-2,6-Diaminoheptanedioate <=> L-Lysine + CO2 (R00451, EC 4.1.1.20). Catalysed by diaminopimelate decarboxylase: lysA (FE634_09060).

Further reactions
  meso-2,6-Diaminoheptanedioate => UDP-N-acetylmuramoyl-L-alanyl-gamma-D-glutamyl-meso-2,6-diaminopimelate. ATP + UDP-N-acetylmuramoyl-L-alanyl-D-glutamate + meso-2,6-Diaminoheptanedioate <=> ADP + Orthophosphate + UDP-N-acetylmuramoyl-L-alanyl-gamma-D-glutamyl-meso-2,6-diaminopimelate (R02788, EC 6.3.2.13). Catalysed by UDP-N-acetylmuramoyl-L-alanyl-D-glutamate--2,6-diaminopimelate ligase: FE634_13575.
  UDP-N-acetylmuramoyl-L-alanyl-gamma-D-glutamyl-meso-2,6-diaminopimelate => UDP-N-acetylmuramoyl-L-alanyl-D-glutamyl-6-carboxy-L-lysyl-D-alanyl-D-alanine. ATP + UDP-N-acetylmuramoyl-L-alanyl-gamma-D-glutamyl-meso-2,6-diaminopimelate + D-Alanyl-D-alanine <=> ADP + Orthophosphate + UDP-N-acetylmuramoyl-L-alanyl-D-glutamyl-6-carboxy-L-lysyl-D-alanyl-D-alanine (R04617, EC 6.3.2.10). Catalysed by UDP-N-acetylmuramoyl-tripeptide--D-alanyl-D-alanine ligase: FE634_13570.
  L-Homoserine <=> L-Aspartate 4-semialdehyde. L-Homoserine + NAD+ <=> L-Aspartate 4-semialdehyde + NADH + H+ (R01773, EC 1.1.1.3). Catalysed by homoserine dehydrogenase: FE634_09065.
  L-Homoserine <=> L-Aspartate 4-semialdehyde. L-Homoserine + NADP+ <=> L-Aspartate 4-semialdehyde + NADPH + H+ (R01775, EC 1.1.1.3). Catalysed by homoserine dehydrogenase: FE634_09065.

The pathway described above: Lysine biosynthesis - Nocardioides dongxiaopingii
KEGG pathway noo00300
Class: Metabolism > Amino acid metabolism

Modules complete in this genome
  Lysine biosynthesis, succinyl-DAP pathway, aspartate => lysine (M00016)
